Chloroalkane and chloroalkene degradation - Parvibaculum lavamentivorans
KEGG pathway pla00625
Organism: Parvibaculum lavamentivorans (Prokaryotes > Bacteria > Alphaproteobacteria > Parvibaculum)
The steps and any description are KEGG's general ones. This genome's genes are matched to them by orthology.
Class: Metabolism > Xenobiotics biodegradation and metabolism

Reactions
* 1,2-Dichloroethane => 2-Chloroethanol. 1,2-Dichloroethane + H2O <=> 2-Chloroethanol + Hydrochloric acid (R05284, EC 3.8.1.5). Catalysed by haloalkane dehalogenase: Plav_1611.
* Chloroacetaldehyde => Chloroacetic acid. Chloroacetaldehyde + NAD+ + H2O <=> Chloroacetic acid + NADH + H+ (R05286, EC 1.2.1.3). Catalysed by aldehyde dehydrogenase (NAD+): Plav_0166, Plav_1859.
* trans-1,3-Dichloropropene => trans-3-Chloro-2-propene-1-ol. trans-1,3-Dichloropropene + H2O <=> trans-3-Chloro-2-propene-1-ol + Hydrochloric acid (R05367, EC 3.8.1.5). Catalysed by haloalkane dehalogenase: Plav_1611.
* trans-3-Chloro-2-propene-1-ol => trans-3-Chloroallyl aldehyde. trans-3-Chloro-2-propene-1-ol + NAD+ <=> trans-3-Chloroallyl aldehyde + NADH + H+ (R05233, EC 1.1.1.1). Catalysed by S-(hydroxymethyl)glutathione dehydrogenase / alcohol dehydrogenase: Plav_2451, Plav_3009; alcohol dehydrogenase, propanol-preferring: Plav_0046, Plav_3345.
* trans-3-Chloroallyl aldehyde => trans-3-Chloroacrylic acid. trans-3-Chloroallyl aldehyde + H2O <=> trans-3-Chloroacrylic acid + 2 H+ (R05237, EC 1.2.1.3). Catalysed by aldehyde dehydrogenase (NAD+): Plav_0166, Plav_1859.
* cis-1,3-Dichloropropene => cis-3-Chloro-2-propene-1-ol. cis-1,3-Dichloropropene + H2O <=> cis-3-Chloro-2-propene-1-ol + Hydrochloric acid (R05368, EC 3.8.1.5). Catalysed by haloalkane dehalogenase: Plav_1611.
* cis-3-Chloro-2-propene-1-ol => cis-3-Chloroallyl aldehyde. cis-3-Chloro-2-propene-1-ol + NAD+ <=> cis-3-Chloroallyl aldehyde + NADH + H+ (R05234, EC 1.1.1.1). Catalysed by S-(hydroxymethyl)glutathione dehydrogenase / alcohol dehydrogenase: Plav_2451, Plav_3009; alcohol dehydrogenase, propanol-preferring: Plav_0046, Plav_3345.
* cis-3-Chloroallyl aldehyde => cis-3-Chloroacrylic acid. cis-3-Chloroallyl aldehyde + H2O <=> cis-3-Chloroacrylic acid + 2 H+ (R05238, EC 1.2.1.3). Catalysed by aldehyde dehydrogenase (NAD+): Plav_0166, Plav_1859.

Other genes on the map
* Plav_2026: HAD-superfamily hydrolase, subfamily IA, variant 3
